Organism: Trochodendron aralioides
Source: MapMan bin assignment (PLAZA 5.0)

Genes assigned to this bin (1):
- TAR374G1476

MapMan bin: RNA processing > organelle machinery > RNA modification > C-to-U RNA editing > PPR-type RNA editing factor activities > RNA editing factor (ECD1)
Identifier: 16.11.3.3.4.55
Parent bin: RNA processing > organelle machinery > RNA modification > C-to-U RNA editing > PPR-type RNA editing factor activities
